Organism: Roseburia porci. Proteins placed by automatic annotation (unreviewed entries).

Member: protein-tyrosine-phosphatase (EC 3.1.3.48). Genes: FYJ75_08545 (A0A6L5YR66)
  O-phospho-L-tyrosyl-[protein] + H2O = L-tyrosyl-[protein] + phosphate [RHEA:10684]

Pathway: capsule polysaccharide biosynthesis (capsule biogenesis) in Roseburia porci.
